Thiamine diphosphate biosynthesis in Antarcticibacterium arcticum

Class: Cofactor biosynthesis. Proteins placed by automatic annotation (unreviewed entries).

Sub-pathway: thiamine diphosphate from thiamine phosphate
Step 1 of 1: thiamine-phosphate kinase (EC 2.7.4.16). Genes: thiL (FK178_11655, A0A5B8YQR6)
  thiamine phosphate + ATP = thiamine diphosphate + ADP [RHEA:15913]
